Organism: Priestia filamentosa. Proteins placed by automatic annotation (unreviewed entries).

Sub-pathway: L-valine from pyruvate
Step 1 of 4: acetolactate synthase (EC 2.2.1.6). Genes: BEH_20780 (A0A0H4KJQ3), BEH_20775 (A0A0H4KN59)
  2 pyruvate + H(+) = (2S)-2-acetolactate + CO2 [RHEA:25249]
Step 2 of 4: ketol-acid reductoisomerase (NADP(+)) (EC 1.1.1.86); ketol-acid reductoisomerase [NAD(P)(+)] (EC 1.1.1.383). Genes: ilvC (BEH_20770, A0A1X7CT06)
  (2R)-2,3-dihydroxy-3-methylbutanoate + NADP(+) = (2S)-2-acetolactate + NADPH + H(+) [RHEA:22068]
  (2R,3R)-2,3-dihydroxy-3-methylpentanoate + NADP(+) = (S)-2-ethyl-2-hydroxy-3-oxobutanoate + NADPH + H(+) [RHEA:13493]
Step 3 of 4: dihydroxy-acid dehydratase (EC 4.2.1.9). Genes: ilvD (BEH_06095, A0A1X7F514)
  (2R,3R)-2,3-dihydroxy-3-methylpentanoate = (S)-3-methyl-2-oxopentanoate + H2O [RHEA:27694]
  (2R)-2,3-dihydroxy-3-methylbutanoate = 3-methyl-2-oxobutanoate + H2O [RHEA:24809]
Step 4 of 4: branched-chain-amino-acid transaminase (EC 2.6.1.42). Genes: BEH_04205 (A0A0H4KSU6)
  L-isoleucine + 2-oxoglutarate = (S)-3-methyl-2-oxopentanoate + L-glutamate [RHEA:24801]
  L-valine + 2-oxoglutarate = 3-methyl-2-oxobutanoate + L-glutamate [RHEA:24813]
  L-leucine + 2-oxoglutarate = 4-methyl-2-oxopentanoate + L-glutamate [RHEA:18321]

Pathway: L-valine biosynthesis (amino-acid biosynthesis) in Priestia filamentosa.
